EMBL GEMs Amycolatopsis jejuensis NRRL B 24427: Murein Biosynthesis
Organism: Amycolatopsis jejuensis NRRL B 24427
11 reactions and 6 genes.
The model file names no subsystems; reactions are grouped by the subsystem or pathway that their identifiers have in BiGG, VMH, KEGG or MetaCyc, so a group may be only a fragment of its pathway.

reaction | equation | compartment | EC | gene rule | PMID
Murein D,D-carboxypeptidase (murein5p3p) (periplasm) | H2O + Two linked disacharide pentapeptide and tripeptide murein units (uncrosslinked, middle of chain) -> D-Alanine + Two linked disacharide tetrapeptide and tripeptide murein units (uncrosslinked, middle of chain) | periplasm | 3.4.16.4 | WP_033294408.1 | -
Murein polymerizing transglycosylase | 2 Undecaprenyl-diphospho-N-acetylmuramoyl-(N-acetylglucosamine)-L-ala-D-glu-meso-2,6-diaminopimeloyl-D-ala-D-ala [cytosol] -> 2 H+ [cytosol] + 2 Undecaprenyl diphosphate [cytosol] + Two linked disacharide pentapeptide murein units (uncrosslinked, middle of chain) [periplasm] | several | - | WP_033293066.1 or WP_033295294.1 or (WP_033293066.1 and WP_084145091.1) | -
Murein crosslinking transpeptidase 1A:(A2pm->D-ala) (periplasm) | Two linked disacharide pentapeptide murein units (uncrosslinked, middle of chain) -> D-Alanine + Two disacharide linked murein units, pentapeptide crosslinked tetrapeptide (A2pm->D-ala) (middle of chain) | periplasm | - | WP_033291482.1 or WP_033293066.1 or WP_033294633.1 | -
Murein D,D-carboxypeptidase (murein5px4p) (periplasm) | H2O + Two disacharide linked murein units, pentapeptide crosslinked tetrapeptide (A2pm->D-ala) (middle of chain) -> D-Alanine + Two disacharide linked murein units, tetrapeptide corsslinked tetrapeptide (A2pm->D-ala) (middle of chain) | periplasm | 3.4.16.4 | WP_033294408.1 | -
Murein crosslinking transpeptidase 1B:(A2pm->A2pm) (periplasm) | Two linked disacharide pentapeptide murein units (uncrosslinked, middle of chain) -> D-Alanyl-D-alanine + Two disacharide linked murein units, pentapeptide corsslinked tripeptide (A2pm->A2pm) (middle of chain) | periplasm | - | WP_033291482.1 or WP_033293066.1 or WP_033294633.1 | -
Murein L,D-carboxypeptidase (murein5px3p) (periplasm) | H2O + Two disacharide linked murein units, pentapeptide corsslinked tripeptide (A2pm->A2pm) (middle of chain) -> D-Alanyl-D-alanine + Two disacharide linked murein units, tripeptide crosslinked tripeptide (A2pm->A2pm) (middle of chain) | periplasm | 3.4.17.13 | - | -
Murein D,D-carboxypeptidase (murein5p5p) (periplasm) | H2O + Two linked disacharide pentapeptide murein units (uncrosslinked, middle of chain) -> D-Alanine + Two linked disacharide pentapeptide and tetrapeptide murein units (uncrosslinked, middle of chain) | periplasm | 3.4.16.4 | WP_033294408.1 | -
Murein D,D-carboxypeptidase (murein5p4p) (periplasm) | H2O + Two linked disacharide pentapeptide and tetrapeptide murein units (uncrosslinked, middle of chain) -> D-Alanine + Two linked disacharide tetrapeptide murein units (uncrosslinked, middle of chain) | periplasm | 3.4.16.4 | WP_033294408.1 | -
Murein polymerizing transglycosylase 2 (three linked units) | Undecaprenyl-diphospho-N-acetylmuramoyl-(N-acetylglucosamine)-L-ala-D-glu-meso-2,6-diaminopimeloyl-D-ala-D-ala [cytosol] + Two linked disacharide pentapeptide murein units (uncrosslinked, middle of chain) [periplasm] -> H+ [cytosol] + Undecaprenyl diphosphate [cytosol] + Three linked disacharide pentapeptide murein units (uncrosslinked, middle of chain) [periplasm] | several | - | WP_033293066.1 or (WP_033293066.1 and WP_084145091.1) | -
Murein crosslinking transpeptidase 1A:(A2pm->D-ala) (periplasm) | Three linked disacharide pentapeptide murein units (uncrosslinked, middle of chain) -> 2 D-Alanine + Three disacharide linked murein units (pentapeptide crosslinked tetrapeptide (A2pm->D-ala) tetrapeptide corsslinked tetrapeptide (A2pm->D-ala)) (middle of chain) | periplasm | - | WP_033291482.1 or WP_033293066.1 or WP_033294633.1 | -
Murein D,D-carboxypeptidase (murein5px4px4p) (periplasm) | H2O + Three disacharide linked murein units (pentapeptide crosslinked tetrapeptide (A2pm->D-ala) tetrapeptide corsslinked tetrapeptide (A2pm->D-ala)) (middle of chain) -> D-Alanine + Three disacharide linked murein units (tetrapeptide crosslinked tetrapeptide (A2pm->D-ala) & tetrapeptide corsslinked tetrapeptide (A2pm->D-ala)) (middle of chain) | periplasm | 3.4.16.4 | WP_033294408.1 | -

Genes: WP_033291482.1, WP_033293066.1, WP_033294633.1, WP_033294408.1, WP_033295294.1, WP_084145091.1